One subsystem of G._dulcis_model (Drrachelmoore/Gloeocapsopsis_dulcis-GEM), a genome-scale metabolic model of Gloeocapsopsis dulcis: 3 reactions.
The model file names no subsystems; reactions are grouped by the subsystem or pathway that their identifiers have in BiGG, VMH, KEGG or MetaCyc, so a group may be only a fragment of its pathway.

1. L-aspartate 1-carboxy-lyase (beta-alanine-forming), EC 4.1.1.11, 4.1.1.15
   L-Aspartate + H+ → CO2 + beta-Alanine  (cytosol)

2. (R)-Pantoate:beta-alanine ligase (AMP-forming), EC 6.3.2.1
   ATP + beta-Alanine + Pantoate → PPi + AMP + 2 H+ + PAN  (cytosol)

3. 3-aminopropanal:NAD+ oxidoreductase, EC 1.2.1.3, 1.2.1.5, 1.2.1.-, 1.2.1.19
   NADH + 2 H+ + beta-Alanine ⇌ H2O + NAD + 3-Aminopropanal  (cytosol)

Subsystem: beta-Alanine metabolism